Biosynthesis of vancomycin group antibiotics in Xanthomonas albilineans (strain GPE PC73 / CFBP 7063)
Subsystem of Path2Models BMID000000140914, a genome-scale metabolic model of Xanthomonas albilineans (strain GPE PC73 / CFBP 7063). It holds 3 reactions and 3 genes.
The model assigns no subsystems; reactions are grouped by the KEGG pathway of their KEGG reaction, so a group may be only a fragment of its pathway. Arrows are two-way because the pipeline did not curate directions.

- H2O + dTDP-4-dehydro-6-deoxy-alpha-D-glucose ⇌ dTDP-alpha-D-glucose in the intracellular. dTDPglucose 4,6-hydro-lyase (EC 4.2.1.46), encoded by XALc_2697 or MetaCyc_GJN1_2689_MONOMER. KEGG R06513.
- pyridoxamine 5'-phosphate(1-) + 3,5-Dihydroxyphenylglyoxylate ⇌ pyridoxal 5'-phosphate + 3,5-Dihydroxy-phenylglycine in the intracellular. R06634, encoded by XALc_1062. KEGG R06634.
- L-4-hydroxyphenylglycine + 3-(4-hydroxyphenyl)pyruvate ⇌ 4-hydroxyphenylglyoxylate + L-tyrosine zwitterion in the intracellular. R06626, encoded by XALc_1062. KEGG R06626.

Genes: XALc_2697, MetaCyc_GJN1_2689_MONOMER, XALc_1062